A KEGG organism pathway
Organism: Bacterioplanoides sp. SCSIO 12839 (Prokaryotes > Bacteria > other Gammaproteobacteria > Bacterioplanoides)
Derived from the reference map by orthology, which does not show that the pathway is active here.
Only part of this genome's gene assignments is listed here.

[Genes]
  dnaK (KFF03_02955): molecular chaperone DnaK [K04043]
  groL (KFF03_06900): chaperonin GroEL [K04077; EC 5.6.1.7]
  htpG (KFF03_11495): molecular chaperone HtpG [K04079]

The pathway described above: Integrated stress response (ISR) signaling pathway - Bacterioplanoides sp. SCSIO 12839
KEGG pathway bacz04156
Class: Cellular Processes > Cell growth and death
